Organism: Cajanus cajan
Source: PlantRegMap
Method: promoter motif matches that lie in conserved elements or pass the FunTFBS conservation filter

Targets with a functional binding site (FunTFBS) (27):
C.cajan_36786, C.cajan_44233, C.cajan_37336, C.cajan_05291, C.cajan_08583, C.cajan_15868, C.cajan_11969, C.cajan_03047, C.cajan_02640, C.cajan_29136, C.cajan_03585, C.cajan_31482, C.cajan_04207, C.cajan_23705, C.cajan_28336, C.cajan_21248, C.cajan_31481, C.cajan_36442, C.cajan_28204, C.cajan_43475, C.cajan_29390, C.cajan_03886, C.cajan_38088, C.cajan_34397, C.cajan_43840,
C.cajan_46953, C.cajan_11176

Targets with a motif in a conserved element (146):
C.cajan_03622 C.cajan_19676 C.cajan_29968 C.cajan_17814 C.cajan_10235 C.cajan_37578 C.cajan_41258 C.cajan_42467 C.cajan_05805 C.cajan_25964 C.cajan_27724 C.cajan_39258 C.cajan_22913 C.cajan_34044 C.cajan_03814 C.cajan_10165 C.cajan_45781 C.cajan_41528 C.cajan_05155 C.cajan_08549 C.cajan_36951 C.cajan_14499 C.cajan_15410 C.cajan_35468 C.cajan_06651
C.cajan_05991 C.cajan_06641 C.cajan_26949 C.cajan_03018 C.cajan_07327 C.cajan_10120 C.cajan_24138 C.cajan_26587 C.cajan_34423 C.cajan_22534 C.cajan_31486 C.cajan_30077 C.cajan_26147 C.cajan_27249 C.cajan_36384 C.cajan_45392 C.cajan_15538 C.cajan_26591 C.cajan_33003 C.cajan_05824 C.cajan_17283 C.cajan_24650 C.cajan_02101 C.cajan_25502 C.cajan_19372
C.cajan_43026 C.cajan_31403 C.cajan_41612 C.cajan_36477 C.cajan_32981 C.cajan_26603 C.cajan_36592 C.cajan_01749 C.cajan_42353 C.cajan_11027 C.cajan_03623 C.cajan_28479 C.cajan_19719 C.cajan_13641 C.cajan_20942 C.cajan_04176 C.cajan_01040 C.cajan_21322 C.cajan_20560 C.cajan_01348 C.cajan_13497 C.cajan_02305 C.cajan_17579 C.cajan_42015 C.cajan_19581
C.cajan_26107 C.cajan_25695 C.cajan_38876 C.cajan_22407 C.cajan_09749 C.cajan_05017 C.cajan_23427 C.cajan_03979 C.cajan_18450 C.cajan_29872 C.cajan_06488 C.cajan_20761 C.cajan_28941 C.cajan_00838 C.cajan_25470 C.cajan_14607 C.cajan_20039 C.cajan_36134 C.cajan_36581 C.cajan_21471 C.cajan_43610 C.cajan_11919 C.cajan_08970 C.cajan_17044 C.cajan_18083
C.cajan_29623 C.cajan_42695 C.cajan_17218 C.cajan_09974 C.cajan_33682 C.cajan_14934 C.cajan_43850 C.cajan_30558 C.cajan_02503 C.cajan_34001 C.cajan_04779 C.cajan_14928 C.cajan_38601 C.cajan_10701 C.cajan_38000 C.cajan_08202 C.cajan_43923 C.cajan_31692 C.cajan_21215 C.cajan_08705 C.cajan_26611 C.cajan_33597 C.cajan_18734 C.cajan_00425 C.cajan_06890
C.cajan_06268 C.cajan_44970 C.cajan_20280 C.cajan_10925 C.cajan_43161 C.cajan_19966 C.cajan_03196 C.cajan_25155 C.cajan_16470 C.cajan_26491 C.cajan_17872 C.cajan_03573 C.cajan_33680 C.cajan_15626 C.cajan_12873 C.cajan_22876 C.cajan_25160 C.cajan_17200 C.cajan_08089 C.cajan_02567 C.cajan_25161

Regulon: C.cajan_26125 targets
